Organism: Rattus norvegicus (translated from human by orthology)
Evidence: text mining, prediction, high-throughput screens or automatic expansion of pathway diagrams; not curated as such by hand

Text-mined or predicted regulation:
Pknox1 induces transcription of [this gene product] [ExTRI, GEREDB; PMID 10381567, 16166636]
A6K0P9 induces transcription of [this gene product] [ExTRI; PMID 8999919]
Hoxb3 induces transcription of [this gene product] [ExTRI; PMID 21320481]
Mafb (Transcription factor MafB) induces transcription of [this gene product] [GEREDB; PMID 8100767]
Rara induces transcription of [this gene product] [ExTRI, PAZAR, DoRothEA confidence D; PMID 8097725]
Smad3 (SMAD family member 3) induces transcription of [this gene product] [GEREDB; PMID 19580801]
Transcription factors without a cited paper, each regulates transcription of [this gene product]: A0A8I6AEB9, Ehf, Esr2, Nr1h2 [ReMap, DoRothEA confidence D]; Foxa1, Prdm14, Tfap2c [PAZAR, DoRothEA confidence D]

Target: A6HIF3
Identifier: A6HIF3